Pathway: Starch and sucrose metabolism - Yersinia alsatica
KEGG pathway yas00500
Organism: Yersinia alsatica (Prokaryotes > Bacteria > Enterobacteria > Yersinia)
Projected from a reference pathway through KEGG orthologs, so not all of it need apply to this organism.
Class: Metabolism > Carbohydrate metabolism

## Glycogen biosynthesis, glucose-1P => glycogen/starch (module M00854, complete in this genome)
1) D-Glucose 1-phosphate => UDP-glucose. UTP + D-Glucose 1-phosphate <=> Diphosphate + UDP-glucose (R00289, EC 2.7.7.9). Catalysed by UTP--glucose-1-phosphate uridylyltransferase: galU (N0H69_17340), galU (N0H69_17345).
2) UDP-glucose => Amylose. Reaction R00292. No gene is listed for this step.
3) From the substrate of step 1: D-Glucose 1-phosphate => ADP-glucose. ATP + D-Glucose 1-phosphate <=> Diphosphate + ADP-glucose (R00948, EC 2.7.7.27). Catalysed by glucose-1-phosphate adenylyltransferase: glgC (N0H69_00810), glgC (N0H69_16570).
4) ADP-glucose => Amylose. ADP-glucose + Amylose <=> ADP + Amylose (R02421, EC 2.4.1.21). Catalysed by starch synthase: glgA (N0H69_00815).
5) Amylose <=> Starch (R02110, EC 2.4.1.18). Catalysed by 1,4-alpha-glucan branching enzyme: glgB (N0H69_00800).

## Glycogen degradation, glycogen => glucose-6P (module M00855, complete in this genome)
1) Starch => D-Glucose 1-phosphate. Starch + Orthophosphate <=> Amylose + D-Glucose 1-phosphate (R02111, EC 2.4.1.1). Catalysed by glycogen phosphorylase: glgP (N0H69_00820), malP (N0H69_00855); 4-alpha-glucanotransferase: malQ (N0H69_00860); glycogen debranching enzyme: glgX (N0H69_00805).
2) D-Glucose 1-phosphate <=> D-Glucose 6-phosphate (R08639, EC 5.4.2.2). Catalysed by phosphoglucomutase: pgm (N0H69_18405).

## Further reactions
D-Glucose => D-Glucose 6-phosphate. ATP + D-Glucose <=> ADP + D-Glucose 6-phosphate (R00299, EC 2.7.1.2). Catalysed by glucokinase: glk (N0H69_09570).
D-Glucose 6-phosphate <=> D-Fructose 6-phosphate (R00771, EC 5.3.1.9). Catalysed by glucose-6-phosphate isomerase: pgi (N0H69_04850).
alpha,alpha'-Trehalose 6-phosphate => D-Glucose + D-Glucose 6-phosphate. H2O + alpha,alpha'-Trehalose 6-phosphate <=> D-Glucose + D-Glucose 6-phosphate (R00837, EC 3.2.1.122, 3.2.1.93). Catalysed by trehalose-6-phosphate hydrolase: treC (N0H69_05305); maltose-6'-phosphate glucosidase: N0H69_20025.
alpha,alpha-Trehalose => alpha,alpha'-Trehalose 6-phosphate. alpha,alpha-Trehalose + Protein N(pi)-phospho-L-histidine <=> alpha,alpha'-Trehalose 6-phosphate + Protein histidine (R02780, EC 2.7.1.201). Catalysed by sugar PTS system EIIA component: crr (N0H69_09380); trehalose PTS system EIIBC or EIIBCA component: treB (N0H69_05300).
Cellobiose => 6-Phospho-beta-D-glucosyl-(1,4)-D-glucose. Protein N(pi)-phospho-L-histidine + Cellobiose <=> Protein histidine + 6-Phospho-beta-D-glucosyl-(1,4)-D-glucose (R11172, EC 2.7.1.205). Catalysed by cellobiose PTS system EIIA component: N0H69_00030, chbA (N0H69_08430), N0H69_09975; cellobiose PTS system EIIB component: N0H69_00050, N0H69_08415, N0H69_09990; cellobiose PTS system EIIC component: N0H69_00045, chbC (N0H69_08420), N0H69_09985.
6-Phospho-beta-D-glucosyl-(1,4)-D-glucose => D-Glucose 6-phosphate + D-Glucose. 6-Phospho-beta-D-glucosyl-(1,4)-D-glucose + H2O <=> D-Glucose + D-Glucose 6-phosphate (R00839, EC 3.2.1.86). Catalysed by 6-phospho-beta-glucosidase: N0H69_01065; 6-phospho-beta-glucosidase: N0H69_00055, N0H69_08425, ascB (N0H69_09660), N0H69_09795, N0H69_09980, N0H69_10645, N0H69_14415.
Starch <=> Dextrin + Maltose (R02112, EC 3.2.1.1). Catalysed by alpha-amylase: N0H69_00135, amyA (N0H69_16055).
Maltose => D-Glucose. Maltose + H2O <=> 2 D-Glucose (R00028, EC 3.2.1.20). Catalysed by alpha-glucosidase: N0H69_07475, malZ (N0H69_19925).
Maltose => Maltose 6'-phosphate. Protein N(pi)-phospho-L-histidine + Maltose <=> Protein histidine + Maltose 6'-phosphate (R04111, EC 2.7.1.208). Catalysed by alpha-glucoside PTS system EIICB component: N0H69_20030; sugar PTS system EIIA component: crr; maltose/glucose PTS system EIICB component: malX (N0H69_14320).
Maltose 6'-phosphate => D-Glucose + D-Glucose 6-phosphate. H2O + Maltose 6'-phosphate <=> D-Glucose + D-Glucose 6-phosphate (R00838, EC 3.2.1.122). Catalysed by maltose-6'-phosphate glucosidase: N0H69_20025.
Maltose => D-Glucose + Amylose. Amylose + n D-Glucose <=> n Maltose (R05196, EC 2.4.1.25). Catalysed by 4-alpha-glucanotransferase: malQ.
Maltodextrin => Maltose. Maltodextrin + H2O <=> Maltose (R11262, EC 3.2.1.1). Catalysed by alpha-amylase: N0H69_00135, amyA.
Sucrose => D-Glucose + D-Fructose. Sucrose + H2O <=> D-Fructose + D-Glucose (R00801, EC 3.2.1.20, 3.2.1.26). Catalysed by alpha-glucosidase: N0H69_07475, malZ; beta-fructofuranosidase: N0H69_02995, N0H69_12090.
D-Fructose => D-Fructose 6-phosphate. ATP + D-Fructose <=> ADP + D-Fructose 6-phosphate (R00760, EC 2.7.1.4). Catalysed by fructokinase: N0H69_00375, N0H69_03010, mak (N0H69_19965).
Sucrose => Sucrose 6-phosphate. Sucrose + Protein N(pi)-phospho-L-histidine <=> Sucrose 6-phosphate + Protein histidine (R00811, EC 2.7.1.211). Catalysed by sucrose PTS system EIIBCA or EIIBC component: N0H69_03000.
Sucrose 6-phosphate => D-Fructose + D-Glucose 6-phosphate. Sucrose 6-phosphate + H2O <=> D-Fructose + D-Glucose 6-phosphate (R03921, EC 3.2.1.26). Catalysed by beta-fructofuranosidase: N0H69_02995, N0H69_12090.
UDP-glucose => Cellulose. UDP-glucose + Cellulose <=> UDP + Cellulose (R02889, EC 2.4.1.12). Catalysed by cellulose synthase (UDP-forming): bcsA (N0H69_00520).

## Modules complete in this genome
Glycogen degradation, glycogen => glucose-6P (M00855)
Glycogen biosynthesis, glucose-1P => glycogen/starch (M00854)
